# RNA biosynthesis > transcriptional regulation > transcription factor (BZR)

Organism: Helianthus annuus
Source: MapMan bin assignment (PLAZA 5.0)

Genes assigned to this bin (15):
HanXRQChr04g0121061 HanXRQChr10g0316511 HanXRQChr15g0481271 HanXRQChr13g0389681 HanXRQChr16g0508551 HanXRQChr04g0104901 HanXRQChr17g0537411 HanXRQChr08g0234371 HanXRQChr04g0116271 HanXRQChr17g0556811 HanXRQChr14g0440921 HanXRQChr09g0268511 HanXRQChr16g0520631 HanXRQChr06g0179021 HanXRQChr14g0439931

Identifier: 15.5.37
Parent bin: RNA biosynthesis > transcriptional regulation
